# Lipid metabolism > fatty acid biosynthesis > plastidial fatty acid synthase (ptFAS) system > ketoacyl-ACP reductase (KAR)

Organism: Solanum tuberosum
Source: MapMan bin assignment (PLAZA 5.0)

Genes assigned to this bin (3):
- LOC102578766 (3-oxoacyl-[acyl-carrier-protein] reductase 4-like)
- LOC102587664 (3-oxoacyl-[acyl-carrier-protein] reductase 4-like)
- PGSC0003DMG400015249

Identifier: 5.1.4.4
Parent bin: Lipid metabolism > fatty acid biosynthesis > plastidial fatty acid synthase (ptFAS) system
